Pathway: Sulfur relay system - Desulfarculus baarsii
KEGG pathway dbr04122
Organism: Desulfarculus baarsii (Prokaryotes > Bacteria > Thermodesulfobacteriota > Desulfarculus)
The steps and any description are KEGG's general ones. This genome's genes are matched to them by orthology.
Class: Genetic Information Processing > Folding, sorting and degradation

[Interactions and regulation (reference wiring, genes placed by orthology)]
- Deba_0688 [iscS] activates Deba_1760 [tusA].

[Genes]
- Deba_0688: cysteine desulfurase NifS [K04487; EC 2.8.1.7]
- Deba_1760: SirA family protein [K04085; EC 2.8.1.-]
- Deba_3158: tRNA(5-methylaminomethyl-2-thiouridylate)-methyl transferase [K00566; EC 2.8.1.13]
- Deba_2907: molybdenum cofactor biosynthesis protein A [K03639; EC 4.1.99.22]
- Deba_0457: molybdenum cofactor biosynthesis protein C [K03637; EC 4.6.1.17]
